L-methionine biosynthesis via de novo pathway in Thermoanaerobacterium thermosaccharolyticum DSM 571

Class: Amino-acid biosynthesis. Proteins placed by automatic annotation (unreviewed entries).

Sub-pathway: L-homoserine from L-aspartate
Step 1 of 3: aspartate kinase (EC 2.7.2.4). Genes: Tthe_1398 (D9TLQ0)
  L-aspartate + ATP = 4-phospho-L-aspartate + ADP [RHEA:23776]
Step 2 of 3: aspartate-semialdehyde dehydrogenase (EC 1.2.1.11). Genes: asd (Tthe_1061, D9TNH8)
  L-aspartate 4-semialdehyde + phosphate + NADP(+) = 4-phospho-L-aspartate + NADPH + H(+) [RHEA:24284]
Step 3 of 3: homoserine dehydrogenase (EC 1.1.1.3). Genes: Tthe_2599 (D9TM76)
  L-homoserine + NADP(+) = L-aspartate 4-semialdehyde + NADPH + H(+) [RHEA:15761]

Sub-pathway: L-methionine from L-homocysteine (MetH route)
Step 1 of 1: methionine synthase (EC 2.1.1.13). Genes: Tthe_0849 (D9TM15)
  (6S)-5-methyl-5,6,7,8-tetrahydrofolate + L-homocysteine = (6S)-5,6,7,8-tetrahydrofolate + L-methionine [RHEA:11172]

Sub-pathway: O-acetyl-L-homoserine from L-homoserine
Step 1 of 1: homoserine O-acetyltransferase (EC 2.3.1.31). Genes: metAA (Tthe_0712, D9TTL0)
  L-homoserine + acetyl-CoA = O-acetyl-L-homoserine + CoA [RHEA:13701]
